# Redox homeostasis > thiol-based redox regulation > thioredoxin activities > H-type thioredoxin

Organism: Acer truncatum
Source: MapMan bin assignment (PLAZA 5.0)

Genes assigned to this bin (12):
- Atru.chr11.1872
- Atru.chr11.1873
- Atru.chr11.1874
- Atru.chr11.1875
- Atru.chr12.186
- Atru.chr13.386
- Atru.chr13.387
- Atru.chr2.3193
- Atru.chr3.741
- Atru.chr8.2480
- Atru.chr8.82
- Atru.chr9.1666

Identifier: 10.4.3.2
Parent bin: Redox homeostasis > thiol-based redox regulation > thioredoxin activities
